Organism: Pseudokineococcus lusitanus. Proteins placed by automatic annotation (unreviewed entries).

Sub-pathway: (S)-tetrahydrodipicolinate from L-aspartate
Step 1 of 4: aspartate kinase (EC 2.7.2.4). Genes: EDC03_0729 (A0A3N1HQ75)
  L-aspartate + ATP = 4-phospho-L-aspartate + ADP [RHEA:23776]
Step 2 of 4: aspartate-semialdehyde dehydrogenase (EC 1.2.1.11). Genes: asd (EDC03_0728, A0A3N1HQ47)
  L-aspartate 4-semialdehyde + phosphate + NADP(+) = 4-phospho-L-aspartate + NADPH + H(+) [RHEA:24284]
Step 3 of 4: 4-hydroxy-tetrahydrodipicolinate synthase (EC 4.3.3.7). Genes: dapA (EDC03_0302, A0A3N1HTA9)
  L-aspartate 4-semialdehyde + pyruvate = (2S,4S)-4-hydroxy-2,3,4,5-tetrahydrodipicolinate + H2O + H(+) [RHEA:34171]
Step 4 of 4: 4-hydroxy-tetrahydrodipicolinate reductase (EC 1.17.1.8). Genes: dapB (EDC03_1259, A0A3N1HMG9)
  (S)-2,3,4,5-tetrahydrodipicolinate + NADP(+) + H2O = (2S,4S)-4-hydroxy-2,3,4,5-tetrahydrodipicolinate + NADPH + H(+) [RHEA:35331]
  (S)-2,3,4,5-tetrahydrodipicolinate + NAD(+) + H2O = (2S,4S)-4-hydroxy-2,3,4,5-tetrahydrodipicolinate + NADH + H(+) [RHEA:35323]

Sub-pathway: LL-2,6-diaminopimelate from (S)-tetrahydrodipicolinate (succinylase route)
Step 1 of 3: 2,3,4,5-tetrahydropyridine-2,6-dicarboxylate N-succinyltransferase (EC 2.3.1.117). Genes: dapD (EDC03_1543, A0A3N1HNB0)
  (S)-2,3,4,5-tetrahydrodipicolinate + succinyl-CoA + H2O = (S)-2-succinylamino-6-oxoheptanedioate + CoA [RHEA:17325]

Sub-pathway: DL-2,6-diaminopimelate from LL-2,6-diaminopimelate
Step 1 of 1: diaminopimelate epimerase (EC 5.1.1.7). Genes: dapF (EDC03_0281, A0A3N1HTF1)
  (2S,6S)-2,6-diaminopimelate = meso-2,6-diaminopimelate [RHEA:15393]

Sub-pathway: L-lysine from DL-2,6-diaminopimelate
Step 1 of 1: diaminopimelate decarboxylase (EC 4.1.1.20). Genes: lysA (EDC03_0612, A0A3N1HTY5)
  meso-2,6-diaminopimelate + H(+) = L-lysine + CO2 [RHEA:15101]

Pathway: L-lysine biosynthesis via DAP pathway (amino-acid biosynthesis) in Pseudokineococcus lusitanus.
